Protein lipoylation via endogenous pathway in Mycobacterium bohemicum

Class: Protein modification. Proteins placed by automatic annotation (unreviewed entries).

Sub-pathway: protein N(6)-(lipoyl)lysine from octanoyl-[acyl-carrier-protein]
Step 1 of 2: lipoyl(octanoyl) transferase (EC 2.3.1.181). Genes: lipB (AWB93_18665, A0A1X1QZZ9)
  octanoyl-[ACP] + L-lysyl-[protein] = N(6)-octanoyl-L-lysyl-[protein] + holo-[ACP] + H(+) [RHEA:17665]
Step 2 of 2: lipoyl synthase (EC 2.8.1.8). Genes: lipA (AWB93_18660, A0A1X1QZV3)
  [[Fe-S] cluster scaffold protein carrying a second [4Fe-4S](2+) cluster] + N(6)-octanoyl-L-lysyl-[protein] + 2 oxidized [2Fe-2S]-[ferredoxin] + 2 S-adenosyl-L-methionine + 4 H(+) = [[Fe-S] cluster scaffold protein] + N(6)-[(R)-dihydrolipoyl]-L-lysyl-[protein] + 4 Fe(3+) + 2 hydrogen sulfide + 2 5'-deoxyadenosine + 2 L-methionine + 2 reduced [2Fe-2S]-[ferredoxin] [RHEA:16585]
